NAD(+) biosynthesis in Candidatus Termititenax aidoneus

Class: Cofactor biosynthesis. Proteins placed by automatic annotation (unreviewed entries).

Sub-pathway: iminoaspartate from L-aspartate (oxidase route)
Step 1 of 1: L-aspartate oxidase (EC 1.4.3.16). Genes: nadB (NO1_0551, A0A388TA67)
  L-aspartate + O2 = iminosuccinate + H2O2 [RHEA:25876]

Sub-pathway: quinolinate from iminoaspartate
Step 1 of 1: quinolinate synthase (EC 2.5.1.72). Genes: nadA (NO1_1516, A0A388TCG5)
  iminosuccinate + dihydroxyacetone phosphate = quinolinate + phosphate + 2 H2O + H(+) [RHEA:25888]

Sub-pathway: nicotinate D-ribonucleotide from quinolinate
Step 1 of 1: nicotinate-nucleotide diphosphorylase (carboxylating) (EC 2.4.2.19). Genes: nadC (NO1_1407, A0A388TBK0), nadC (NO1_2260, A0A388TF62)
  nicotinate beta-D-ribonucleotide + CO2 + diphosphate = quinolinate + 5-phospho-alpha-D-ribose 1-diphosphate + 2 H(+) [RHEA:12733]

Sub-pathway: deamido-NAD(+) from nicotinate D-ribonucleotide
Step 1 of 1: nicotinate-nucleotide adenylyltransferase (EC 2.7.7.18). Genes: nadD (NO1_0708, A0A388T9K6)
  nicotinate beta-D-ribonucleotide + ATP + H(+) = deamido-NAD(+) + diphosphate [RHEA:22860]
